Organism: Pseudooceanicola albus. Proteins placed by automatic annotation (unreviewed entries).

Sub-pathway: biotin from 7,8-diaminononanoate
Step 2 of 2: biotin synthase (EC 2.8.1.6). Genes: bioB (GR170_25555, A0A6L7GB45)
  (4R,5S)-dethiobiotin + (sulfur carrier)-SH + 2 reduced [2Fe-2S]-[ferredoxin] + 2 S-adenosyl-L-methionine = (sulfur carrier)-H + biotin + 2 5'-deoxyadenosine + 2 L-methionine + 2 oxidized [2Fe-2S]-[ferredoxin] [RHEA:22060]

Pathway: biotin biosynthesis (cofactor biosynthesis) in Pseudooceanicola albus.
